Anaplerotic Reactions in Lysinimicrobium rhizosphaerae NBRC 109397
Subsystem of EMBL GEMs Lysinimicrobium rhizosphaerae NBRC 109397, a genome-scale metabolic model of Lysinimicrobium rhizosphaerae NBRC 109397. It holds 4 reactions and 4 genes.
The model file names no subsystems; reactions are grouped by the subsystem or pathway that their identifiers have in BiGG, VMH, KEGG or MetaCyc, so a group may be only a fragment of its pathway.

- Isocitrate => Glyoxylate + Succinate in the cytosol. Isocitrate lyase (EC 4.1.3.1), encoded by WP_062311767.1.
- H2O + Diphosphate => H+ + 2 Phosphate in the cytosol. Inorganic diphosphatase (EC 3.6.1.1), encoded by WP_062310946.1 or WP_062311193.1.
- H2O + Inorganic triphosphate => H+ + Phosphate + Diphosphate in the cytosol. Inorganic triphosphatase (EC 3.6.1.25), encoded by WP_062310946.1.
- ATP + Oxaloacetate => ADP + CO2 + Phosphoenolpyruvate in the cytosol. Phosphoenolpyruvate carboxykinase (EC 4.1.1.49), encoded by WP_062310824.1.

Genes: WP_062311767.1, WP_062310946.1, WP_062311193.1, WP_062310824.1